Protein lipoylation via endogenous pathway in Bombus bifarius

Class: Protein modification. Proteins placed by automatic annotation (unreviewed entries).

Sub-pathway: protein N(6)-(lipoyl)lysine from octanoyl-[acyl-carrier-protein]
Step 1 of 2: lipoyl(octanoyl) transferase (EC 2.3.1.181). Genes: LOC117204854 (A0A6P8LED4)
  octanoyl-[ACP] + L-lysyl-[protein] = N(6)-octanoyl-L-lysyl-[protein] + holo-[ACP] + H(+) [RHEA:17665]
Step 2 of 2: lipoyl synthase (EC 2.8.1.8). Genes: LOC117210952 (A0A6P8M9A0)
  [[Fe-S] cluster scaffold protein carrying a second [4Fe-4S](2+) cluster] + N(6)-octanoyl-L-lysyl-[protein] + 2 oxidized [2Fe-2S]-[ferredoxin] + 2 S-adenosyl-L-methionine + 4 H(+) = [[Fe-S] cluster scaffold protein] + N(6)-[(R)-dihydrolipoyl]-L-lysyl-[protein] + 4 Fe(3+) + 2 hydrogen sulfide + 2 5'-deoxyadenosine + 2 L-methionine + 2 reduced [2Fe-2S]-[ferredoxin] [RHEA:16585]
